Organism: Periconia macrospinosa. Proteins placed by automatic annotation (unreviewed entries).

Sub-pathway: D-ribose 5-phosphate from beta-D-ribopyranose
Step 2 of 2: ribokinase (EC 2.7.1.15). Genes: DM02DRAFT_619103 (A0A2V1D6G4)
  D-ribose + ATP = D-ribose 5-phosphate + ADP + H(+) [RHEA:13697]

Pathway: D-ribose degradation (carbohydrate metabolism) in Periconia macrospinosa.
